L-alanine degradation via transaminase pathway in Verticillium longisporum

Class: Amino-acid degradation. Proteins placed by automatic annotation (unreviewed entries).

Other members. Genes: BN1708_002257 (A0A0G4KMH6), BN1708_007740 (A0A0G4MVL2)
